Organism: Brassica oleracea
Source: MapMan bin assignment (PLAZA 5.0)

Genes assigned to this bin (4):
BolC2t10478H, BolC5t30519H, BolC9t55506H, BolC2t10484H

MapMan bin: Coenzyme metabolism > chlorophyll metabolism > chlorophyll catabolism > chlorophyllase (CLH)
Identifier: 7.13.2.1
Parent bin: Coenzyme metabolism > chlorophyll metabolism > chlorophyll catabolism
